Organism: Vigna angularis
Source: PlantRegMap
Method: promoter scan with the factor's binding motif, no further support

Genes with the motif in their promoter (473):
Vang09g07650, Vang05g10440, Vang0032ss02550, Vang05g05170, Vang06g18510, Vang1569s00010, Vang0200s00250, Vang03g00210, Vang04g00290, Vang09g04580, Vang0022ss00450, Vang01g07520, Vang07g02210, Vang0189s00260, Vang06g25730, Vang0361s00120, Vang0002ss00390, Vang06g00170, Vang08g00920, Vang02g14710, Vang05g07220, Vang0090s00070, Vang0027ss00470, Vang02g08810, Vang08g05450,
Vang0229s00230, Vang03g05110, Vang01g16370, Vang03g14980, Vang01g18990, Vang06g11420, Vang02g00220, Vang05g02200, Vang0716s00010, Vang11g05020, Vang11g08580, Vang0069ss00790, Vang04g09270, Vang06g20450, Vang10g01910, Vang0002ss01070, Vang01g16980, Vang0045ss00790, Vang01g14650, Vang01g06070, Vang0801s00010, Vang0767s00020, Vang0076s00270, Vang02g10780, Vang0076s00490,
Vang10g03450, Vang0022ss04590, Vang0021ss00920, Vang09g07130, Vang11g01690, Vang0149s00220, Vang10g04440, Vang06g24880, Vang0070s00700, Vang08g06810, Vang0613s00090, Vang04g07160, Vang09g08410, Vang03g08130, Vang0162s00050, Vang0030ss00070, Vang0070s00600, Vang0057ss01040, Vang07g02470, Vang03g08830, Vang03g07170, Vang0148s00270, Vang02g10920, Vang0013ss00590, Vang05g03000,
Vang06g23310, Vang11g08270, Vang02g00360, Vang05g09530, Vang11g05010, Vang03g08810, Vang09g09050, Vang05g07420, Vang11g04140, Vang0039ss00290, Vang0005s00810, Vang05g00520, Vang0623s00120, Vang06g20350, Vang11g12570, Vang06g05560, Vang0057ss02400, Vang0472s00010, Vang09g09130, Vang0027ss00450, Vang0039ss01820, Vang02g15130, Vang0250s00140, Vang05g06440, Vang0022ss01850,
Vang0022ss02020, Vang0625s00020, Vang10g07280, Vang0279s00070, Vang05g02650, Vang06g22500, Vang02g03380, Vang0051s00540, Vang11g15960, Vang09g02970, Vang06g13950, Vang0057ss00040, Vang08g03250, Vang04g04290, Vang06g11500, Vang05g06240, Vang0751s00040, Vang01g06710, Vang04g17380, Vang0429s00030, Vang07g08130, Vang0304s00180, Vang01g15870, Vang01g15360, Vang0533s00060,
Vang02g14260, Vang0835s00020, Vang11g14140, Vang0090s00280, Vang0236s00170, Vang07g05780, Vang0459s00040, Vang0255s00110, Vang0699s00020, Vang0236s00010, Vang03g14600, Vang04g07750, Vang0987s00050, Vang11g10120, Vang0004ss00990, Vang09g02480, Vang11g13400, Vang11g07130, Vang06g05510, Vang0286s00050, Vang0429s00020, Vang0062ss00750, Vang0204s00040, Vang0026ss00290, Vang0174s00080,
Vang0523s00050, Vang04g13070, Vang09g07940, Vang06g19370, Vang0022ss02520, Vang06g25520, Vang01g00830, Vang0010ss02020, Vang04g00860, Vang02g05280, Vang06g25110, Vang06g24790, Vang03g10890, Vang09g05320, Vang07g04670, Vang01g13870, Vang0994s00010, Vang03g01640, Vang10g01000, Vang02g06680, Vang04g12300, Vang06g19220, Vang03g00760, Vang04g10180, Vang03g08190,
Vang02g09860, Vang03g05660, Vang04g17920, Vang01g13500, Vang0531s00060, Vang0063ss00990, Vang06g19210, Vang03g11970, Vang0017s00450, Vang10g00450, Vang11g01930, Vang0930s00020, Vang08g01650, Vang01g04450, Vang11g14320, Vang0788s00050, Vang10g03720, Vang0022ss01440, Vang04g17950, Vang0162s00090, Vang02g05770, Vang07g04860, Vang06g16820, Vang0103s00200, Vang05g03360,
Vang0011ss00070, Vang11g08960, Vang04g08040, Vang0076s00250, Vang02g12400, Vang03g06360, Vang01g15210, Vang05g10600, Vang0248s00170, Vang0038s00150, Vang11g15540, Vang11g08550, Vang03g11540, Vang01g13530, Vang09g08660, Vang0114s00250, Vang0051s00300, Vang02g06020, Vang0255s00140, Vang0864s00040, Vang06g06080, Vang0002ss00010, Vang09g04920, Vang10g01100, Vang0623s00110,
Vang0026ss00380, Vang09g05360, Vang03g12160, Vang09g05380, Vang05g07640, Vang03g03520, Vang01g17500, Vang0478s00020, Vang02g12390, Vang0182s00150, Vang0352s00130, Vang0011ss00140, Vang04g11170, Vang06g04100, Vang02g15300, Vang0058ss00830, Vang04g14350, Vang0558s00010, Vang0172s00560, Vang0490s00060, Vang0236s00180, Vang0053ss00150, Vang01g17850, Vang0063ss00520, Vang04g06940,
Vang0082s00090, Vang0017s00630, Vang0788s00030, Vang10g01140, Vang01g08920, Vang07g02320, Vang08g05620, Vang0069ss01900, Vang06g01420, Vang0934s00010, Vang09g04520, Vang08g03380, Vang06g19990, Vang01g07490, Vang0669s00040, Vang11g08460, Vang02g12820, Vang0026ss00560, Vang02g01210, Vang08g04010, Vang0387s00060, Vang10g00930, Vang1515s00010, Vang10g04730, Vang08g02270,
Vang1810s00010, Vang0179s00130, Vang04g02860, Vang0268s00180, Vang0057s00610, Vang08g04200, Vang0286s00020, Vang0190s00020, Vang03g10400, Vang0429s00040, Vang01g10500, Vang0492s00100, Vang0439s00060, Vang02g08280, Vang03g02700, Vang11g01280, Vang09g06820, Vang03g04640, Vang0057s00520, Vang01g04850, Vang01g07540, Vang0309s00160, Vang04g10810, Vang0032ss00080, Vang11g13130,
Vang06g25570, Vang06g22940, Vang0784s00040, Vang0393s00100, Vang07g06230, Vang02g08630, Vang0293s00050, Vang05g02610, Vang1100s00030, Vang05g06040, Vang06g25180, Vang0706s00080, Vang0052ss00070, Vang10g00700, Vang0002ss00320, Vang08g01510, Vang03g00630, Vang2449s00010, Vang08g05750, Vang01g06920, Vang10g05440, Vang0109s00470, Vang08g02450, Vang04g07280, Vang0069ss01390,
Vang0004ss00920, Vang02g04180, Vang06g24450, Vang07g04380, Vang11g11420, Vang03g11590, Vang03g17400, Vang0029ss00180, Vang0322s00060, Vang02g08740, Vang05g07610, Vang07g02900, Vang0189s00240, Vang01g13810, Vang01g15770, Vang11g15500, Vang06g13550, Vang08g02770, Vang03g11800, Vang04g06510, Vang02g03490, Vang1086s00020, Vang05g07090, Vang11g00360, Vang04g04770,
Vang0538s00080, Vang0112s00420, Vang04g05950, Vang11g07190, Vang02g07310, Vang02g06440, Vang11g03390, Vang11g04280, Vang0309s00370, Vang01g18840, Vang0070s00180, Vang01g13490, Vang03g13880, Vang11g10040, Vang07g04460, Vang0076s00510, Vang0155s00130, Vang0380s00170, Vang10g04310, Vang02g09040, Vang04g11100, Vang01g03270, Vang01g09660, Vang06g16440, Vang0010ss00510,
Vang0171s00110, Vang0642s00050, Vang11g07820, Vang0070s00630, Vang09g01270, Vang01g13240, Vang0752s00050, Vang03g14320, Vang04g08480, Vang03g08580, Vang0013ss00320, Vang0200s00260, Vang0300s00100, Vang03g01570, Vang0070s00410, Vang06g15950, Vang04g09390, Vang11g01380, Vang0070s00170, Vang0293s00100, Vang03g04450, Vang05g04010, Vang0038s00270, Vang06g18700, Vang03g16600,
Vang09g00040, Vang01g05960, Vang0569s00050, Vang0691s00050, Vang02g10670, Vang08g00460, Vang0754s00030, Vang0309s00010, Vang07g02030, Vang0306s00010, Vang03g05990, Vang01g03410, Vang1883s00010, Vang0450s00030, Vang06g22810, Vang0623s00150, Vang0374s00120, Vang0071ss01110, Vang11g00370, Vang02g00610, Vang0758s00030, Vang11g09740, Vang03g01780, Vang0655s00060, Vang0645s00010,
Vang07g00200, Vang0189s00210, Vang06g08130, Vang05g06690, Vang0164s00160, Vang0109s00180, Vang0065s00540, Vang0029ss00240, Vang01g17980, Vang0337s00140, Vang05g02760, Vang11g16360, Vang01g10710, Vang06g12100, Vang0190s00110, Vang01g18680, Vang08g01240, Vang02g10940, Vang02g11860, Vang0229s00360, Vang0196s00120, Vang0082s00500, Vang0032ss00980, Vang0021ss00170, Vang04g17610,
Vang11g02460, Vang01g05370, Vang11g00490, Vang0571s00060, Vang07g07220, Vang0655s00050, Vang02g11400, Vang0022ss03030, Vang11g07320, Vang0026ss00130, Vang0013ss00580, Vang06g18620, Vang03g00720, Vang09g04790, Vang0250s00080, Vang0206s00060, Vang04g09140, Vang04g09410, Vang0134s00100, Vang11g06720, Vang01g02760, Vang0021ss00620, Vang0216s00260

Regulon: Vang0476s00010 targets
